Organism: Callithrix jacchus

Ligands in cell-cell communication lists:
1. NPY: listed by ConnectomeDB2025; inferred from the human pair; PMID 15966750, 35165283
2. PPY: listed by ConnectomeDB2025; inferred from the human pair; PMID 15966750
3. PYY: listed by ConnectomeDB2025; inferred from the human pair; PMID 12665544

Receptor: NPY1R